Chromatin organisation > nucleosome remodeling > SWI/SNF chromatin remodeling complexes > BAF-type modules > component AN3/GIF
Populus trichocarpa, MapMan bin assignment (PLAZA 5.0)

Identifier: 12.4.1.2.1
Parent bin: Chromatin organisation > nucleosome remodeling > SWI/SNF chromatin remodeling complexes > BAF-type modules

Genes assigned to this bin (2):
- LOC7487688 (GRF1-interacting factor 1)
- LOC18108068 (GRF1-interacting factor 1)
